Cytoskeleton organisation > microtubular network > microtubule Tubulin heterodimer formation > Augmin gamma-Tubulin Ring Complex recruiting complex > component AUG6
Phyllostachys edulis, MapMan bin assignment (PLAZA 5.0)

Identifier: 20.1.2.2.6
Parent bin: Cytoskeleton organisation > microtubular network > microtubule Tubulin heterodimer formation > Augmin gamma-Tubulin Ring Complex recruiting complex

Genes assigned to this bin (2):
- PH02Gene22635
- PH02Gene37507
